# Protein export - Orrella daihaiensis
KEGG pathway odh03060
Organism: Orrella daihaiensis (Prokaryotes > Bacteria > Betaproteobacteria > Orrella)
Projected from a reference pathway through KEGG orthologs, so not all of it need apply to this organism.
Only part of this genome's gene assignments is listed here.
Class: Genetic Information Processing > Folding, sorting and degradation

## Genes
  ffs (DHf2319_10865): signal recognition particle 4.5S RNA [K01983]
  secA (DHf2319_02695): preprotein translocase subunit SecA [K03070; EC 7.4.2.8]
  secB (DHf2319_01515): preprotein translocase subunit SecB [K03071]
  secD (DHf2319_04180): preprotein translocase subunit SecD [K03072]
  secE (DHf2319_00845): preprotein translocase subunit SecE [K03073]
  secF (DHf2319_04175): preprotein translocase subunit SecF [K03074]
  secG (DHf2319_03765): preprotein translocase subunit SecG [K03075]
  secY (DHf2319_00640): preprotein translocase subunit SecY [K03076]
  lepB (DHf2319_08865): signal peptidase I [K03100; EC 3.4.21.89]
  DHf2319_07030: lipoprotein signal peptidase [K03101; EC 3.4.23.36]
  ffh (DHf2319_02170): signal recognition particle protein [K03106; EC 3.6.5.4]
  ftsY (DHf2319_02400): fused signal recognition particle receptor [K03110]
  tatA (DHf2319_01385): sec-independent protein translocase protein TatA [K03116]
  tatB (DHf2319_01390): sec-independent protein translocase protein TatB [K03117]
  tatC (DHf2319_01395): sec-independent protein translocase protein TatC [K03118]
  yajC (DHf2319_04185): preprotein translocase subunit YajC [K03210]
  yidC (DHf2319_00930): YidC/Oxa1 family membrane protein insertase [K03217]
